p53 signaling pathway - Astur gentilis (Northern goshawk)
KEGG pathway agen04115
Organism: Astur gentilis (Northern goshawk) (Eukaryotes > Animals > Birds > Accipitriformes)
Genes are placed on KEGG's reference pathway by orthology. The organism may not use every step.
Only part of this genome's gene assignments is listed here.
Class: Cellular Processes > Cell growth and death

p53 activation is induced by a number of stress signals, including DNA damage, oxidative stress and activated oncogenes. The p53 protein is employed as a transcriptional activator of p53-regulated genes. This results in three major outputs; cell cycle arrest, cellular senescence or apoptosis. Other p53-regulated gene functions communicate with adjacent cells, repair the damaged DNA or set up positive and negative feedback loops that enhance or attenuate the functions of the p53 protein and integrate these stress responses with other signal transduction pathways.

Interactions and regulation (reference wiring, genes placed by orthology):
* ATM activates CHEK2 and TP53 by phosphorylation.
* CHEK2 activates TP53 by phosphorylation.
* TP53 activates MDM2.
* TP53 induces expression of CDKN1A, SFN, RPRM, GTSE1, FAS, 126046904 [LRDD], 126051499 [TNFRSF10A_B], PMAIP1, TP53I3/EI24, SHISA5, 126039000 [PERP], ZMAT3, SIAH1, IGFBP3, SERPINE1, ADGRB1, CD82, THBS1, SERPINB5, DDB2, RRM2/RRM2B, SESN2, PTEN, TSC2, STEAP3, MDM2, COP1, RCHY1, CCNG1/CCNG2, PPM1D, TP73, SIVA1 and AIFM2.
* SFN inhibits the complex of CDK1 + CCNB1/CCNB2.
* CDKN1A inhibits the complex of CDK4/CDK6 + CCND1/CCND2/CCND3 and CDK2.
* 126051499 [TNFRSF10A_B] acts indirectly on CASP8.
* CASP8 activates CASP3.
* SIVA1 inhibits BCL2L1 and BCL2.
* IGFBP3 inhibits IGF1.
* ATR activates CHEK1 and TP53 by phosphorylation.
* CHEK1 activates TP53 by phosphorylation.
* APAF1 activates CASP9.
* CASP9 activates CASP3.
* MDM4 activates MDM2.
* MDM4 inhibits TP53.

Genes:
* PTEN (126042675): phosphatidylinositol 3,4,5-trisphosphate 3-phosphatase and dual-specificity protein phosphatase PTEN [K01110; EC 3.1.3.16, 3.1.3.48, 3.1.3.67]
* APAF1 (126034566): apoptotic protease-activating factor [K02084]
* CDK1 (126043095): cyclin-dependent kinase 1 [K02087; EC 2.7.11.22, 2.7.11.23]
* CDK4 (126037403): cyclin-dependent kinase 4 [K02089; EC 2.7.11.22]
* CDK6 (126037800): cyclin-dependent kinase 6 [K02091; EC 2.7.11.22]
* BCL2 (126048590): apoptosis regulator Bcl-2 [K02161]
* CASP3 (126036926): caspase-3 [K02187; EC 3.4.22.56]
* CDK2 (126046462): cyclin-dependent kinase 2 [K02206; EC 2.7.11.22]
* CHEK1 (126038521): serine/threonine-protein kinase Chk1 [K02216; EC 2.7.11.1]
* SERPINE1 (126034679): plasminogen activator inhibitor 1 [K03982]
* FAS (126043000): tumor necrosis factor receptor superfamily member 6 [K04390]
* CASP8 (126048220): caspase-8 isoform X1 [K04398; EC 3.4.22.61]
* CASP9 (126041748): caspase-9 isoform X1 [K04399; EC 3.4.22.62]
* TP53 (126034674): cellular tumor antigen p53 isoform X1 [K04451]
* CCND1 (126046852): G1/S-specific cyclin-D1 [K04503]
* SIAH1 (126040603): E3 ubiquitin-protein ligase SIAH1 isoform X1 [K04506; EC 2.3.2.27]
* BCL2L1 (126045873): Bcl-2-like 1 (apoptosis regulator Bcl-X) [K04570]
* ADGRB1 (126049173): adhesion G protein-coupled receptor B1 isoform X1 [K04596]
* 126051499: tumor necrosis factor receptor superfamily member 10A/B [K04722]
* BID (126047802): BH3 interacting domain death agonist [K04726]
* ATM (126048517): serine-protein kinase ATM isoform X1 [K04728; EC 2.7.11.1]
* IGF1 (126048035): insulin-like growth factor I [K05459]
* CCNB1 (126035998): G2/mitotic-specific cyclin-B1 [K05868]
* CD82 (126049382): CD82 antigen [K06509]
* CDKN1A (126052251): cyclin-dependent kinase inhibitor 1 [K06625]
* ATR (126039526): serine/threonine-protein kinase ATR isoform X1 [K06640; EC 2.7.11.1]
* CHEK2 (126040677): serine/threonine-protein kinase Chk2 isoform X1 [K06641; EC 2.7.11.1]
* MDM2 (126034595): E3 ubiquitin-protein ligase Mdm2 isoform X1 [K06643; EC 2.3.2.27]
* SFN (126047220): stratifin [K06644]
* TSC2 (126034317): tuberous sclerosis 2 [K07207]
* MDM4 (126051888): protein Mdm4 [K10127]
* RPRM (126040204): reprimo, TP53-dependent G2 arrest mediator candidate [K10128]
* GTSE1 (126044377): G-2 and S-phase expressed protein 1 [K10129]
* 126046904: leucine-rich repeats and death domain-containing protein [K10130]
* PMAIP1 (126036366): phorbol-12-myristate-13-acetate-induced protein 1 [K10131]
* TP53I3 (126046276): NADPH:quinone reductase [K10133; EC 1.6.5.5]
* EI24 (126038250): etoposide-induced 2.4 mRNA [K10134]
* SHISA5 (126049815): protein shisa-5 [K10135]
* 126039000: p53 apoptosis effector related to PMP-22-like [K10136]
* ZMAT3 (126039179): zinc finger, matrin type 3 [K10137]
* IGFBP3 (126048596): insulin-like growth factor-binding protein 3 [K10138]
* SERPINB5 (126048623): serpin B5 [K10139]
* DDB2 (126049439): DNA damage-binding protein 2 isoform X1 [K10140]
* STEAP3 (126044661): metalloreductase STEAP3 [K10142; EC 1.16.1.-]
* COP1 (126041645): E3 ubiquitin-protein ligase COP1 isoform X1 [K10143; EC 2.3.2.27]
* RCHY1 (126044905): RING finger and CHY zinc finger domain-containing protein 1 isoform X1 [K10144; EC 2.3.2.27]
* CCNG1 (126050789): cyclin G1 [K10145]
* CCNG2 (126044794): cyclin G2 [K10146]
* PPM1D (126040034): protein phosphatase 1D [K10147; EC 3.1.3.16]
* TP73 (126039004): tumor protein p73 isoform X1 [K10148]
* CCND2 (126047911): G1/S-specific cyclin-D2 [K10151]
* CCND3 (126052028): G1/S-specific cyclin-D3 isoform X1 [K10152]
* RRM2 (126046288): ribonucleoside-diphosphate reductase subunit M2 [K10808; EC 1.17.4.1]
* RRM2B (126048722): ribonucleoside-diphosphate reductase subunit M2 B isoform X1 [K10808; EC 1.17.4.1]
* THBS1 (126049295): thrombospondin-1 [K16857]
* GORAB (126042341): RAB6-interacting Golgin [K19748]
* SESN2 (126047310): sestrin 2 [K20394]
* CCNB2 (126043964): G2/mitotic-specific cyclin-B2 [K21770]
* SIVA1 (126050520): apoptosis regulatory protein Siva [K22744]
* AIFM2 (126043037): apoptosis-inducing factor 2 [K22745]
